# Phenazine biosynthesis - Marivirga tractuosa
KEGG pathway mtt00405
Organism: Marivirga tractuosa (Prokaryotes > Bacteria > Bacteroidota > Marivirga)
Projected from a reference pathway through KEGG orthologs, so not all of it need apply to this organism.
Class: Metabolism > Biosynthesis of other secondary metabolites

## Reactions
(5S,6S)-6-Amino-5-hydroxycyclohexa-1,3-diene-1-carboxylate <=> (1R,6S)-6-Amino-5-oxocyclohex-2-ene-1-carboxylate (R09707, EC 5.3.3.17). Catalysed by trans-2,3-dihydro-3-hydroxyanthranilate isomerase: Ftrac_3710.
Chorismate => Anthranilate. Chorismate + L-Glutamine <=> Anthranilate + Pyruvate + L-Glutamate (R00986, EC 4.1.3.27). Catalysed by anthranilate synthase component I: Ftrac_1044; anthranilate synthase component II: Ftrac_1043.
